MapMan bin: Protein modification > dephosphorylation > protein serine/threonine protein phosphatase activities > PPM Mn/Mg-dependent protein phosphatase activities
Species: Solanum tuberosum
Database: MapMan bin assignment (Mercator4 v7, UniTato)
Identifier: 18.5.1.2
Parent bin: Protein modification > dephosphorylation > protein serine/threonine protein phosphatase activities
Child terms with annotated genes: Protein modification > dephosphorylation > protein serine/threonine protein phosphatase activities > PPM Mn/Mg-dependent protein phosphatase activities > clade A protein phosphatase (13); 18 > 5 > 1 > 2 > 7 (9); Protein modification > dephosphorylation > protein serine/threonine protein phosphatase activities > PPM Mn/Mg-dependent protein phosphatase activities > clade B protein phosphatase (3); Protein modification > dephosphorylation > protein serine/threonine protein phosphatase activities > PPM Mn/Mg-dependent protein phosphatase activities > clade C protein phosphatase (7); Protein modification > dephosphorylation > protein serine/threonine protein phosphatase activities > PPM Mn/Mg-dependent protein phosphatase activities > clade D protein phosphatase (16); Protein modification > dephosphorylation > protein serine/threonine protein phosphatase activities > PPM Mn/Mg-dependent protein phosphatase activities > clade E protein phosphatase (12); Protein modification > dephosphorylation > protein serine/threonine protein phosphatase activities > PPM Mn/Mg-dependent protein phosphatase activities > clade F protein phosphatase (8); Protein modification > dephosphorylation > protein serine/threonine protein phosphatase activities > PPM Mn/Mg-dependent protein phosphatase activities > clade H protein phosphatase (4); Protein modification > dephosphorylation > protein serine/threonine protein phosphatase activities > PPM Mn/Mg-dependent protein phosphatase activities > clade I protein phosphatase (2); Protein modification > dephosphorylation > protein serine/threonine protein phosphatase activities > PPM Mn/Mg-dependent protein phosphatase activities > clade J protein phosphatase (3)

Protein modification > dephosphorylation > protein serine/threonine protein phosphatase activities > PPM Mn/Mg-dependent protein phosphatase activities > clade A protein phosphatase (13):
- Soltu.DM.03G016290
- Soltu.DM.03G016300
- Soltu.DM.12G004360
- Soltu.DM.03G036680
- Soltu.DM.08G012840
- Soltu.DM.03G016280
- Soltu.DM.05G023010
- Soltu.DM.07G012130
- Soltu.DM.06G031720
- Soltu.DM.08G029000
- Soltu.DM.06G013730
- Soltu.DM.03G012480
- Soltu.DM.03G022710

18 > 5 > 1 > 2 > 7 (9):
- Soltu.DM.07G002630
- Soltu.DM.06G019780
- Soltu.DM.04G037820
- Soltu.DM.05G023280
- Soltu.DM.02G005080
- Soltu.DM.06G000330
- Soltu.DM.02G022470
- Soltu.DM.01G025330
- Soltu.DM.12G027830

Protein modification > dephosphorylation > protein serine/threonine protein phosphatase activities > PPM Mn/Mg-dependent protein phosphatase activities > clade B protein phosphatase (3):
- Soltu.DM.06G032370
- Soltu.DM.06G003060
- Soltu.DM.05G022550

Protein modification > dephosphorylation > protein serine/threonine protein phosphatase activities > PPM Mn/Mg-dependent protein phosphatase activities > clade C protein phosphatase (7):
- Soltu.DM.06G031470
- Soltu.DM.01G021880
- Soltu.DM.09G002210
- Soltu.DM.12G001320
- Soltu.DM.10G020530
- Soltu.DM.08G022970
- Soltu.DM.08G001270

Protein modification > dephosphorylation > protein serine/threonine protein phosphatase activities > PPM Mn/Mg-dependent protein phosphatase activities > clade D protein phosphatase (16):
Soltu.DM.01G046690 Soltu.DM.01G051280 Soltu.DM.02G023360 Soltu.DM.02G027990 Soltu.DM.03G003470 Soltu.DM.05G026680 Soltu.DM.06G019510 Soltu.DM.09G006870 Soltu.DM.10G013450 Soltu.DM.10G017690 Soltu.DM.10G023740 Soltu.DM.10G029150 Soltu.DM.10G029160 Soltu.DM.10G029170 Soltu.DM.10G029180 Soltu.DM.10G029190

Protein modification > dephosphorylation > protein serine/threonine protein phosphatase activities > PPM Mn/Mg-dependent protein phosphatase activities > clade E protein phosphatase (12):
- Soltu.DM.01G020460
- Soltu.DM.01G039760
- Soltu.DM.04G020850
- Soltu.DM.05G026490
- Soltu.DM.07G019530
- Soltu.DM.07G028220
- Soltu.DM.08G013720
- Soltu.DM.08G013730
- Soltu.DM.10G000720
- Soltu.DM.10G004340
- Soltu.DM.10G019200
- Soltu.DM.10G022420

Protein modification > dephosphorylation > protein serine/threonine protein phosphatase activities > PPM Mn/Mg-dependent protein phosphatase activities > clade F protein phosphatase (8):
Soltu.DM.07G020070 Soltu.DM.01G027210 Soltu.DM.04G029760 Soltu.DM.12G003890 Soltu.DM.03G022740 Soltu.DM.07G024120 Soltu.DM.10G012780 Soltu.DM.01G044500

Protein modification > dephosphorylation > protein serine/threonine protein phosphatase activities > PPM Mn/Mg-dependent protein phosphatase activities > clade H protein phosphatase (4):
- Soltu.DM.01G039850
- Soltu.DM.04G033970
- Soltu.DM.05G003570
- Soltu.DM.07G009330

Protein modification > dephosphorylation > protein serine/threonine protein phosphatase activities > PPM Mn/Mg-dependent protein phosphatase activities > clade I protein phosphatase (2):
Soltu.DM.08G018690, Soltu.DM.08G002750

Protein modification > dephosphorylation > protein serine/threonine protein phosphatase activities > PPM Mn/Mg-dependent protein phosphatase activities > clade J protein phosphatase (3):
- Soltu.DM.06G032960
- Soltu.DM.06G034520
- Sotub07g028750
